One subsystem of Minicystis-rosea (paromita98/RECONSTRUCTION-OF-GENOME-SCALE-METABOLIC-MODEL), a genome-scale metabolic model of Minicystis rosea: 10 reactions and 3 genes.

1. Acetamide amidohydrolase, EC 3.5.1.4
   H2O + Acetamide => NH3 + Acetate  (cytosol)

2. L-Tryptophan:2-oxoglutarate aminotransferase, EC 2.6.1.1, 2.6.1.57, 2.6.1.27
   2-Oxoglutarate + L-Tryptophan <=> L-Glutamate + Indolepyruvate  (cytosol)
   Genes: NZ_CP016211_1_1309306_1310451

3. 5-Hydroxy-L-tryptophan:2-oxoglutarate aminotransferase, EC 2.6.1.1, 2.6.1.57, 2.6.1.27
   2-Oxoglutarate + 5-Hydroxy-L-tryptophan <=> L-Glutamate + 5-Hydroxyindolepyruvate  (cytosol)
   Genes: NZ_CP016211_1_1309306_1310451

4. L-Tryptophan decarboxy-lyase, EC 4.1.1.28, 4.1.1.105
   H+ + L-Tryptophan => CO2 + Tryptamine  (cytosol)
   Genes: NZ_CP016211_1_11373422_11374807 or NZ_CP016211_1_15368394_15369776

5. 2-phenylacetamide amidohydrolase, EC 3.5.1.4
   H+ + H2O + 2-Phenylacetamide => NH3 + PACT  (cytosol)

6. Indole-3-acetamide amidohydrolase, EC 3.5.1.4
   H2O + Indole-3-acetamide => NH3 + Indoleacetate  (cytosol)

7. 4-Guanidinobutanamide amidohydrolase, EC 3.5.1.4
   H2O + 4-Guanidinobutanamide => NH3 + 4-Guanidinobutanoate  (cytosol)

8. AMID5, EC 3.5.1.4
   H2O + Acrylamide => NH3 + Acrylate  (cytosol)

9. Acylamide aminohydrolase, EC 3.5.1.4
   H2O + Benzamide => NH3 + Benzoate  (cytosol)

10. Monocarboxylic acid amide amidohydrolase, EC 3.5.1.4
   H2O + Monocarboxylic acid amide => NH3 + Carboxylic acid  (cytosol)

Genes: NZ_CP016211_1_1309306_1310451, NZ_CP016211_1_11373422_11374807, NZ_CP016211_1_15368394_15369776

Subsystem: indole-3-acetate biosynthesis II